S-adenosyl-L-methionine biosynthesis in Thiohalocapsa marina

Class: Amino-acid biosynthesis. Proteins placed by automatic annotation (unreviewed entries).

Sub-pathway: S-adenosyl-L-methionine from L-methionine
Step 1 of 1: methionine adenosyltransferase (EC 2.5.1.6). Genes: metK (F2Q65_07990, A0A5M8FPL4), metK (F2Q65_00460, A0A5M8FV93)
  L-methionine + ATP + H2O = S-adenosyl-L-methionine + phosphate + diphosphate [RHEA:21080]
